UDP-alpha-D-glucuronate biosynthesis in Paracoccus solventivorans

Class: Nucleotide-sugar biosynthesis. Proteins placed by automatic annotation (unreviewed entries).

Sub-pathway: UDP-alpha-D-glucuronate from UDP-alpha-D-glucose
Step 1 of 1: UDP-glucose 6-dehydrogenase (EC 1.1.1.22). Genes: SAMN05444389_101513 (A0A1M7DR43)
  UDP-alpha-D-glucose + 2 NAD(+) + H2O = UDP-alpha-D-glucuronate + 2 NADH + 3 H(+) [RHEA:23596]
